Lipoprotein biosynthesis (diacylglyceryl transfer) in Prevotella vespertina

Class: Protein modification. Proteins placed by automatic annotation (unreviewed entries).

Member: phosphatidylglycerol--prolipoprotein diacylglyceryl transferase (EC 2.5.1.145). Genes: lgt (F0475_01215, A0A7C9HCX2)
  L-cysteinyl-[prolipoprotein] + a 1,2-diacyl-sn-glycero-3-phospho-(1'-sn-glycerol) = an S-1,2-diacyl-sn-glyceryl-L-cysteinyl-[prolipoprotein] + sn-glycerol 1-phosphate + H(+) [RHEA:56712]
